Membrane Metabolism in Roseivivax atlanticus 22II s10s
Subsystem of EMBL GEMs Roseivivax atlanticus 22II s10s, a genome-scale metabolic model of Roseivivax atlanticus 22II s10s. It holds 10 reactions and 1 gene.
The model file names no subsystems; reactions are grouped by the subsystem or pathway that their identifiers have in BiGG, VMH, KEGG or MetaCyc, so a group may be only a fragment of its pathway.

1. FASm220
   3 H+ + (S)-Methylmalonyl-CoA + 2 Nicotinamide adenine dinucleotide phosphate - reduced + Arachidic acid -> CO2 + Coenzyme A + H2O + 2 Nicotinamide adenine dinucleotide phosphate + Methyl behenic acid  (cytosol)
   Genes: WP_043845712.1

2. FASm240
   3 H+ + (S)-Methylmalonyl-CoA + 2 Nicotinamide adenine dinucleotide phosphate - reduced + Methyl behenic acid -> CO2 + Coenzyme A + H2O + 2 Nicotinamide adenine dinucleotide phosphate + Dimethyl lignoceric acid  (cytosol)
   Genes: WP_043845712.1

3. FASm260
   3 H+ + (S)-Methylmalonyl-CoA + 2 Nicotinamide adenine dinucleotide phosphate - reduced + Dimethyl lignoceric acid -> CO2 + Coenzyme A + H2O + 2 Nicotinamide adenine dinucleotide phosphate + Tri-methyl hexacosanoate  (cytosol)
   Genes: WP_043845712.1

4. FASm280
   3 H+ + (S)-Methylmalonyl-CoA + 2 Nicotinamide adenine dinucleotide phosphate - reduced + Tri-methyl hexacosanoate -> CO2 + Coenzyme A + H2O + 2 Nicotinamide adenine dinucleotide phosphate + Tetra-methyl octacosanoate  (cytosol)
   Genes: WP_043845712.1

5. PDIMAS
   2 H+ + 2 Tetra-methyl octacosanoate + Phthiocerol A -> 2 H2O + Phthiocerol dimycocerosate A (Mtb)  (cytosol)

6. GGLUCT2
   5 L Glutamyl L alanine -> L-Alanine + 5-Oxoproline  (cytosol)

7. PREPTHS
   14 H+ + 2 Malonyl-CoA + 2 (S)-Methylmalonyl-CoA + 10 Nicotinamide adenine dinucleotide phosphate - reduced + Eicosanoyl-ACP (n-C20:0) -> 2 CO2 + 4 Coenzyme A + 5 H2O + 10 Nicotinamide adenine dinucleotide phosphate + Phthiocerol precursor bound ACP  (cytosol)

8. PREPHACPH
   H2O + Phthiocerol precursor bound ACP -> Acyl carrier protein + H+ + Phthiocerol precursor  (cytosol)

9. PHTHDLS
   H+ + Phthiocerol precursor -> CO2 + Phthiodolone  (cytosol)

10. PHTHS
   S-Adenosyl-L-methionine + Nicotinamide adenine dinucleotide phosphate - reduced + Phthiodolone -> S-Adenosyl-L-homocysteine + Nicotinamide adenine dinucleotide phosphate + Phthiocerol A  (cytosol)